(R)-pantothenate biosynthesis in Rhodococcus gordoniae

Class: Cofactor biosynthesis. Proteins placed by automatic annotation (unreviewed entries).

Sub-pathway: (R)-pantoate from 3-methyl-2-oxobutanoate
Step 1 of 2: 3-methyl-2-oxobutanoate hydroxymethyltransferase (EC 2.1.2.11). Genes: panB (NCTC13296_01322, A0A379LWP8)
  (6R)-5,10-methylene-5,6,7,8-tetrahydrofolate + 3-methyl-2-oxobutanoate + H2O = 2-dehydropantoate + (6S)-5,6,7,8-tetrahydrofolate [RHEA:11824]

Sub-pathway: beta-alanine from L-aspartate
Step 1 of 1: aspartate 1-decarboxylase (EC 4.1.1.11). Genes: panD (NCTC13296_03332, A0A379M2C4)
  L-aspartate + H(+) = beta-alanine + CO2 [RHEA:19497]

Sub-pathway: (R)-pantothenate from (R)-pantoate and beta-alanine
Step 1 of 1: pantoate--beta-alanine ligase (AMP-forming) (EC 6.3.2.1). Genes: panC (NCTC13296_03331, A0A379M3Y6)
  (R)-pantoate + beta-alanine + ATP = (R)-pantothenate + AMP + diphosphate + H(+) [RHEA:10912]
